Protoheme biosynthesis in Georgenia muralis

Class: Porphyrin-containing compound metabolism. Proteins placed by automatic annotation (unreviewed entries).

Member: coproporphyrin ferrochelatase (EC 4.99.1.9). Genes: cpfC (EDD32_1051, A0A3N4Z3Z2)
  Fe-coproporphyrin III + 2 H(+) = coproporphyrin III + Fe(2+) [RHEA:49572]
